Organism: Oropetium thomaeum
Source: MapMan bin assignment (PLAZA 5.0)

Genes assigned to this bin (4):
Ot_Chr1_g22051 Ot_Chr6_gn36961 Ot_Chr4_g00590 Ot_Chr4_g26809

MapMan bin: Amino acid metabolism > biosynthesis > aspartate family > aspartate-derived amino acids > isoleucine > valine/leucine/isoleucine aminotransferase
Identifier: 4.1.2.2.8.6
Parent bin: Amino acid metabolism > biosynthesis > aspartate family > aspartate-derived amino acids > isoleucine
